GMP biosynthesis in Candidatus Nitrososphaera gargensis Ga9.2

Class: Purine metabolism. Proteins placed by automatic annotation (unreviewed entries).

Sub-pathway: GMP from XMP (L-Gln route)
Step 1 of 1: GMP synthase (glutamine-hydrolyzing) (EC 6.3.5.2). Genes: guaA (Ngar_c31360, K0IM70)
  XMP + L-glutamine + ATP + H2O = GMP + L-glutamate + AMP + diphosphate + 2 H(+) [RHEA:11680]
